Lipopolysaccharide biosynthesis in Kozakia baliensis

Class: Bacterial outer membrane biogenesis. Proteins placed by automatic annotation (unreviewed entries).

Member: 3-deoxy-8-phosphooctulonate synthase (EC 2.5.1.55). Genes: kdsA (A0U89_06615, A0A1D8UTP8)
  D-arabinose 5-phosphate + phosphoenolpyruvate + H2O = 3-deoxy-alpha-D-manno-2-octulosonate-8-phosphate + phosphate [RHEA:14053]
